Organism: Oligella urethralis DNF00040. Proteins placed by automatic annotation (unreviewed entries).

Sub-pathway: hydrogen sulfide from sulfite (NADPH route)
Step 1 of 1: assimilatory sulfite reductase (NADPH) (EC 1.8.1.2). Genes: HMPREF2130_07590 (A0A095Z710), cysI (HMPREF2130_07595, A0A096AHE0)
  hydrogen sulfide + 3 NADP(+) + 3 H2O = sulfite + 3 NADPH + 4 H(+) [RHEA:13801]

Pathway: hydrogen sulfide biosynthesis (sulfur metabolism) in Oligella urethralis DNF00040.
